phaeogem Aureococcus anophagefferens: Bifidobacterium shunt
Organism: Aureococcus anophagefferens
11 reactions and 62 genes.

1. Sedoheptulose-7-phosphate:D-glyceraldehyde-3-phosphate (1TRANSKETO-RXN)
   D-sedoheptulose 7-phosphate + D-glyceraldehyde 3-phosphate <=> D-ribose 5-phosphate + D-xylulose 5-phosphate  (cytosol)
   Genes: (EGB09124) or (EGB03297) or (EGB04793 and EGB04792)

2. D-Ribose-5-phosphate ketol-isomerase (RIB5PISOM-RXN)
   D-ribose 5-phosphate <=> D-ribulose 5-phosphate  (cytosol)
   Genes: (EGB09484) or (EGB04766) or (EGB07017) or (EGB11016)

3. D-Ribulose-5-phosphate 3-epimerase (RIBULP3EPIM-RXN)
   D-ribulose 5-phosphate <=> D-xylulose 5-phosphate  (cytosol)
   Genes: (EGB03938 and EGB03298) or (EGB08183) or (EGB06788 and EGB08183) or (EGB08554) or (EGB10581)

4. 2-Phospho-D-glycerate hydro-lyase (2PGADEHYDRAT-RXN)
   2-phospho-D-glycerate <=> phosphoenolpyruvate + H2O  (cytosol)
   Genes: (EGB08333) or (EGB09778) or (EGB04440) or (EGB13011)

5. ATP:pyruvate O2-phosphotransferase (PEPDEPHOS-RXN)
   H+ + phosphoenolpyruvate + ADP => pyruvate + ATP  (cytosol)
   Genes: (EGB09412 and EGB08740) or (EGB05557) or (EGB06755 and EGB09670) or (EGB05272) or (EGB10034) or (EGB13191)

6. 2-Phospho-D-glycerate 2,3-phosphomutase (3PGAREARR-RXN)
   2-phospho-D-glycerate <=> 3-phospho-D-glycerate  (cytosol)
   Genes: (EGB09570) or (EGB10687 and EGB02990 and EGB08396 and EGB11330 and EGB07387) or (EGB03220 and EGB03219) or (EGB13012) or (EGB04458) or (EGB05499)

7. ATP:3-phospho-D-glycerate 1-phosphotransferase (PHOSGLYPHOS-RXN)
   3-phospho-D-glycerate + ATP <=> 3-phospho-D-glyceroyl phosphate + ADP  (cytosol)
   Genes: (EGB06845) or (EGB09450) or (EGB10290) or (EGB10845) or (EGB09152) or (EGB11162) or (EGB07870)

8. D-Glyceraldehyde-3-phosphate:NAD+ oxidoreductase(phosphorylating) (GAPOXNPHOSPHN-RXN)
   D-glyceraldehyde 3-phosphate + phosphate + NAD+ <=> H+ + 3-phospho-D-glyceroyl phosphate + NADH  (cytosol)
   Genes: (EGB10910) or (EGB13195) or (EGB04923) or (EGB05380 and EGB03062) or (EGB07870) or (EGB05149)

9. ATP:D-glucose 6-phosphotransferase (GLUCOKIN-RXN)
   D-glucopyranose + ATP => D-glucopyranose 6-phosphate + ADP + H+  (cytosol)
   Genes: (EGB09445) or (EGB05463 and EGB03638) or (EGB11099) or (EGB06185) or (EGB12006)

10. beta-D-Glucose 6-phosphate ketol-isomerase (PGLUCISOM-RXN)
   α-D-glucose 6-phosphate <=> β-D-fructofuranose 6-phosphate  (cytosol)
   Genes: (EGB11963) or (EGB11550) or (EGB06990) or (EGB08936)

11. Sedoheptulose-7-phosphate:D-glyceraldehyde-3-phosphate (TRANSALDOL-RXN)
   D-sedoheptulose 7-phosphate + D-glyceraldehyde 3-phosphate <=> β-D-fructofuranose 6-phosphate + D-erythrose 4-phosphate  (cytosol)
   Genes: (EGB08999) or (EGB12102)